# Pdgfra-Associated Chronic Eosinophilic Leukemia

Organism: Mus musculus
Source: Rat Genome Database disease ontology annotations
Evidence codes: ISO sequence orthology

Genes annotated directly (2):
- Fip1l1 (factor interacting with PAPOLA and CPSF1): ISO PMID:22806436
- Pdgfra (platelet derived growth factor receptor, alpha polypeptide): ISO PMID:22806436

Identifier: DOID:9001997
Synonyms: PDGFRA-associated myeloproliferative neoplasm
Parent terms: is a chronic eosinophilic leukemia; is a hypereosinophilic syndrome
